Nicotinate and nicotinamide metabolism - Emiliania huxleyi
KEGG pathway ehx00760
Organism: Emiliania huxleyi (Eukaryotes > Protists > other Eukaryota > Haptophyta)
Projected from a reference pathway through KEGG orthologs, so not all of it need apply to this organism.
Class: Metabolism > Metabolism of cofactors and vitamins

[NAD biosynthesis, aspartate => quinolinate => NAD (module M00115, partly present)]
1. L-Aspartate => Iminoaspartate. L-Aspartate + NAD+ <=> Iminoaspartate + NADH + H+ (R07410, EC 1.4.1.21). Catalysed by aspartate dehydrogenase: EMIHUDRAFT_199949, EMIHUDRAFT_214926. Alternatively: L-Aspartate + NADP+ <=> Iminoaspartate + NADPH + H+ (R07407, EC 1.4.1.21). Catalysed by aspartate dehydrogenase: EMIHUDRAFT_199949, EMIHUDRAFT_214926.
2. Iminoaspartate => Quinolinate. Reaction R04292. No gene is listed for this step.
3. Quinolinate => Nicotinate D-ribonucleotide. Nicotinate D-ribonucleotide + Diphosphate + CO2 <=> Quinolinate + 5-Phospho-alpha-D-ribose 1-diphosphate (R03348, EC 2.4.2.19). Catalysed by nicotinate-nucleotide pyrophosphorylase (carboxylating): EMIHUDRAFT_99818.
4. Nicotinate D-ribonucleotide <=> Deamino-NAD+. Reaction R03005. No gene is listed for this step.
5. Deamino-NAD+ => NAD+. ATP + Deamino-NAD+ + L-Glutamine + H2O <=> AMP + Diphosphate + NAD+ + L-Glutamate (R00257, EC 6.3.5.1). Catalysed by NAD+ synthase (glutamine-hydrolysing): EMIHUDRAFT_453721, EMIHUDRAFT_460331.

[Further reactions]
- Nicotinate D-ribonucleotide => Nicotinate D-ribonucleoside. Nicotinate D-ribonucleotide + H2O <=> Nicotinate D-ribonucleoside + Orthophosphate (R03346, EC 3.1.3.5, 3.1.3.-). Catalysed by 5'-nucleotidase: NTD5 (EMIHUDRAFT_111972), EMIHUDRAFT_202775, EMIHUDRAFT_214750, NTD2 (EMIHUDRAFT_237172), NTD1 (EMIHUDRAFT_237438), NTD3 (EMIHUDRAFT_251982); IMP and pyridine-specific 5'-nucleotidase: EMIHUDRAFT_231552, EMIHUDRAFT_455795.
- Deamino-NAD+ => Nicotinate D-ribonucleotide. Deamino-NAD+ + H2O <=> AMP + Nicotinate D-ribonucleotide (R03004, EC 3.6.1.22). Catalysed by NAD+ diphosphatase: EMIHUDRAFT_204146.
- NAD+ => Nicotinamide D-ribonucleotide. NAD+ + H2O <=> AMP + Nicotinamide D-ribonucleotide (R00103, EC 3.6.1.22). Catalysed by NAD+ diphosphatase: EMIHUDRAFT_204146.
- NAD+ => NADP+. ATP + NAD+ <=> ADP + NADP+ (R00104, EC 2.7.1.23). Catalysed by NAD+ kinase: EMIHUDRAFT_67594.
- NAD+ => Nicotinamide. NAD+ + Histone N6-acetyl-L-lysine + H2O <=> Nicotinamide + Histone-L-lysine + O-Acetyl-ADP-ribose + H+ (R10633, EC 2.3.1.286). Catalysed by NAD-dependent protein deacetylase sirtuin 2: EMIHUDRAFT_110864, EMIHUDRAFT_122167, EMIHUDRAFT_450371, EMIHUDRAFT_76502; NAD-dependent protein deacetylase sirtuin 3: EMIHUDRAFT_65804, EMIHUDRAFT_77385; NAD-dependent protein deacetylase/lipoamidase sirtuin 4: EMIHUDRAFT_44556; NAD-dependent protein deacetylase sirtuin 6: EMIHUDRAFT_107631, EMIHUDRAFT_67933; NAD-dependent protein deacetylase sirtuin 7: EMIHUDRAFT_449256, EMIHUDRAFT_455283, EMIHUDRAFT_460044, EMIHUDRAFT_460268.
- NAD+ => Nicotinamide. NAD+ + Protein N6-acetyl-L-lysine + H2O <=> Nicotinamide + Protein lysine + O-Acetyl-ADP-ribose + H+ (R10634, EC 2.3.1.286). Catalysed by NAD-dependent protein deacetylase sirtuin 2: EMIHUDRAFT_110864, EMIHUDRAFT_122167, EMIHUDRAFT_450371, EMIHUDRAFT_76502; NAD-dependent protein deacetylase sirtuin 3: EMIHUDRAFT_65804, EMIHUDRAFT_77385; NAD-dependent protein deacetylase/lipoamidase sirtuin 4: EMIHUDRAFT_44556; NAD-dependent protein deacetylase sirtuin 6: EMIHUDRAFT_107631, EMIHUDRAFT_67933; NAD-dependent protein deacetylase sirtuin 7: EMIHUDRAFT_449256, EMIHUDRAFT_455283, EMIHUDRAFT_460044, EMIHUDRAFT_460268.
- NAD+ <=> NADP+. NADPH + NAD+ + H+ <=> NADP+ + NADH + H+ (R13176, EC 7.1.1.1). Catalysed by proton-translocating NAD(P)+ transhydrogenase: EMIHUDRAFT_426015, EMIHUDRAFT_464280.
- Nicotinamide D-ribonucleotide => Nicotinamide-beta-riboside. Nicotinamide D-ribonucleotide + H2O <=> Nicotinamide-beta-riboside + Orthophosphate (R02323, EC 3.1.3.5, 3.1.3.-). Catalysed by 5'-nucleotidase: NTD5, EMIHUDRAFT_202775, EMIHUDRAFT_214750, NTD2, NTD1, NTD3; IMP and pyridine-specific 5'-nucleotidase: EMIHUDRAFT_231552, EMIHUDRAFT_455795.
